Thiamine diphosphate biosynthesis in Lasiodiplodia theobromae

Class: Cofactor biosynthesis. Proteins placed by automatic annotation (unreviewed entries).

Sub-pathway: thiamine diphosphate from thiamine
Step 1 of 1: thiamine diphosphokinase (EC 2.7.6.2). Genes: TPK1 (DBV05_g5994, A0A5N5DCH4)
  thiamine + ATP = thiamine diphosphate + AMP + H(+) [RHEA:11576]

Sub-pathway: thiamine phosphate from 4-amino-2-methyl-5-diphosphomethylpyrimidine and 4-methyl-5-(2-phosphoethyl)-thiazole
Step 1 of 1: thiamine phosphate synthase (EC 2.5.1.3); hydroxyethylthiazole kinase (EC 2.7.1.50). Genes: thi4 (DBV05_g3085, A0A5N5DKC1)
  2-[(2R,5Z)-2-carboxy-4-methylthiazol-5(2H)-ylidene]ethyl phosphate + 4-amino-2-methyl-5-(diphosphooxymethyl)pyrimidine + 2 H(+) = thiamine phosphate + CO2 + diphosphate [RHEA:47844]
  4-methyl-5-(2-phosphooxyethyl)-thiazole + 4-amino-2-methyl-5-(diphosphooxymethyl)pyrimidine + H(+) = thiamine phosphate + diphosphate [RHEA:22328]
  2-(2-carboxy-4-methylthiazol-5-yl)ethyl phosphate + 4-amino-2-methyl-5-(diphosphooxymethyl)pyrimidine + 2 H(+) = thiamine phosphate + CO2 + diphosphate [RHEA:47848]
  5-(2-hydroxyethyl)-4-methylthiazole + ATP = 4-methyl-5-(2-phosphooxyethyl)-thiazole + ADP + H(+) [RHEA:24212]

Not placed at a step:
Member. Genes: nmt1_1 (DBV05_g8435, A0A5N5D581)
  N(6)-(pyridoxal phosphate)-L-lysyl-[4-amino-5-hydroxymethyl-2-methylpyrimidine phosphate synthase] + L-histidyl-[4-amino-5-hydroxymethyl-2-methylpyrimidine phosphate synthase] + 2 Fe(3+) + 4 H2O = L-lysyl-[4-amino-5-hydroxymethyl-2-methylpyrimidine phosphate synthase] + (2S)-2-amino-5-hydroxy-4-oxopentanoyl-[4-amino-5-hydroxymethyl-2-methylpyrimidine phosphate synthase] + 4-amino-2-methyl-5-(phosphooxymethyl)pyrimidine + 3-oxopropanoate + 2 Fe(2+) + 2 H(+) [RHEA:65756]
